Redox homeostasis
Hordeum vulgare, MapMan bin assignment (PLAZA 5.0)

Identifier: 10
Child terms with annotated genes: Redox homeostasis > controlled reactive oxygen generation (16); Redox homeostasis > enzymatic reactive oxygen scavenging (17); Redox homeostasis > glutathione-based redox regulation (104); Redox homeostasis > thiol-based redox regulation (39); Redox homeostasis > ascorbate-based redox regulation (57); Redox homeostasis > tocopherol biosynthesis (14)

Redox homeostasis > controlled reactive oxygen generation (16):
Horvu_MOREX_1H01G463600 Horvu_MOREX_4H01G482200 Horvu_MOREX_5H01G152300 Horvu_MOREX_1H01G313300 Horvu_MOREX_1H01G530100 Horvu_MOREX_3H01G538400 Horvu_MOREX_1H01G462300 Horvu_MOREX_3H01G244300 Horvu_MOREX_1H01G596000 Horvu_MOREX_5H01G460700 Horvu_MOREX_4H01G516600 Horvu_MOREX_6H01G240800 Horvu_MOREX_1H01G457300 Horvu_MOREX_5H01G358000 Horvu_MOREX_1H01G462200 Horvu_MOREX_3H01G417600

Redox homeostasis > enzymatic reactive oxygen scavenging (17):
Horvu_MOREX_2H01G773800, Horvu_MOREX_2H01G577400, Horvu_MOREX_6H01G050200, Horvu_MOREX_5H01G384400, Horvu_MOREX_4H01G218700, Horvu_MOREX_7H01G740500, Horvu_MOREX_7H01G042700, Horvu_MOREX_5H01G380100, Horvu_MOREX_2H01G731400, Horvu_MOREX_4H01G484300, Horvu_MOREX_7H01G363300, Horvu_MOREX_7H01G169700, Horvu_MOREX_2H01G140600, Horvu_MOREX_4H01G381300, Horvu_MOREX_6H01G379300, Horvu_MOREX_2H01G592200, Horvu_MOREX_7H01G093200

Redox homeostasis > glutathione-based redox regulation (104):
Horvu_MOREX_7H01G606700, Horvu_MOREX_3H01G689500, Horvu_MOREX_3H01G610200, Horvu_MOREX_4H01G317300, Horvu_MOREX_3H01G616500, Horvu_MOREX_7H01G205600, Horvu_MOREX_3H01G652100, Horvu_MOREX_4H01G478500, Horvu_MOREX_Un01G005000, Horvu_MOREX_1H01G310700, Horvu_MOREX_4H01G478200, Horvu_MOREX_Un01G004800, Horvu_MOREX_1H01G310600, Horvu_MOREX_1H01G101300, Horvu_MOREX_6H01G575100, Horvu_MOREX_7H01G220900, Horvu_MOREX_5H01G756500, Horvu_MOREX_1H01G385200, Horvu_MOREX_5H01G058700, Horvu_MOREX_2H01G778300, Horvu_MOREX_3H01G652500, Horvu_MOREX_5H01G465900, Horvu_MOREX_1H01G411400, Horvu_MOREX_3H01G682600, Horvu_MOREX_3H01G061200,
Horvu_MOREX_5H01G615300, Horvu_MOREX_7H01G145700, Horvu_MOREX_1H01G310900, Horvu_MOREX_5H01G211300, Horvu_MOREX_1H01G133300, Horvu_MOREX_3H01G021000, Horvu_MOREX_1H01G310800, Horvu_MOREX_5H01G605900, Horvu_MOREX_2H01G455200, Horvu_MOREX_5H01G025800, Horvu_MOREX_2H01G300300, Horvu_MOREX_1H01G112100, Horvu_MOREX_1H01G311000, Horvu_MOREX_5H01G329200, Horvu_MOREX_3H01G610000, Horvu_MOREX_4H01G316600, Horvu_MOREX_3H01G596600, Horvu_MOREX_3H01G596900, Horvu_MOREX_7H01G343900, Horvu_MOREX_3H01G651500, Horvu_MOREX_Un01G004900, Horvu_MOREX_4H01G478400, Horvu_MOREX_2H01G778200, Horvu_MOREX_1H01G309800, Horvu_MOREX_1H01G015900,
Horvu_MOREX_2H01G778100, Horvu_MOREX_7H01G017300, Horvu_MOREX_2H01G583200, Horvu_MOREX_1H01G310100, Horvu_MOREX_5H01G166100, Horvu_MOREX_3H01G651600, Horvu_MOREX_1H01G310200, Horvu_MOREX_7H01G044200, Horvu_MOREX_3H01G609600, Horvu_MOREX_1H01G133200, Horvu_MOREX_7H01G704100, Horvu_MOREX_7H01G020000, Horvu_MOREX_5H01G249700, Horvu_MOREX_6H01G078100, Horvu_MOREX_2H01G170000, Horvu_MOREX_3H01G651400, Horvu_MOREX_5H01G639800, Horvu_MOREX_7H01G084900, Horvu_MOREX_3H01G679700, Horvu_MOREX_3H01G512000, Horvu_MOREX_4H01G478300, Horvu_MOREX_5H01G706900, Horvu_MOREX_4H01G317400, Horvu_MOREX_5H01G069600, Horvu_MOREX_2H01G764600,
Horvu_MOREX_7H01G488900, Horvu_MOREX_5H01G406100, Horvu_MOREX_1H01G309900, Horvu_MOREX_5H01G605800, Horvu_MOREX_5H01G466000, Horvu_MOREX_3H01G445600, Horvu_MOREX_3H01G721100, Horvu_MOREX_5H01G547200, Horvu_MOREX_1H01G333400, Horvu_MOREX_3H01G158800, Horvu_MOREX_2H01G471300, Horvu_MOREX_3H01G446000, Horvu_MOREX_4H01G317500, Horvu_MOREX_1H01G310400, Horvu_MOREX_7H01G647100, Horvu_MOREX_6H01G473700, Horvu_MOREX_2H01G694500, Horvu_MOREX_1H01G019500, Horvu_MOREX_3H01G596400, Horvu_MOREX_7H01G638300, Horvu_MOREX_2H01G778000, Horvu_MOREX_1H01G309700, Horvu_MOREX_4H01G446700, Horvu_MOREX_3H01G648300, Horvu_MOREX_3H01G379900,
Horvu_MOREX_6H01G575000, Horvu_MOREX_5H01G028500, Horvu_MOREX_4H01G491300, Horvu_MOREX_6H01G180500

Redox homeostasis > thiol-based redox regulation (39):
Horvu_MOREX_1H01G162300, Horvu_MOREX_1H01G196600, Horvu_MOREX_1H01G351100, Horvu_MOREX_1H01G388900, Horvu_MOREX_1H01G445400, Horvu_MOREX_1H01G485100, Horvu_MOREX_2H01G111000, Horvu_MOREX_2H01G153200, Horvu_MOREX_2H01G178700, Horvu_MOREX_2H01G348200, Horvu_MOREX_2H01G443100, Horvu_MOREX_2H01G501600, Horvu_MOREX_2H01G554100, Horvu_MOREX_2H01G634400, Horvu_MOREX_2H01G666800, Horvu_MOREX_2H01G746800, Horvu_MOREX_3H01G244600, Horvu_MOREX_3H01G366000, Horvu_MOREX_3H01G472700, Horvu_MOREX_3H01G577600, Horvu_MOREX_3H01G684700, Horvu_MOREX_4H01G080200, Horvu_MOREX_4H01G275700, Horvu_MOREX_5H01G166400, Horvu_MOREX_5H01G346500,
Horvu_MOREX_5H01G634800, Horvu_MOREX_6H01G009100, Horvu_MOREX_6H01G229400, Horvu_MOREX_6H01G427900, Horvu_MOREX_6H01G494200, Horvu_MOREX_6H01G504600, Horvu_MOREX_6H01G555900, Horvu_MOREX_6H01G581400, Horvu_MOREX_7H01G081600, Horvu_MOREX_7H01G182100, Horvu_MOREX_7H01G279200, Horvu_MOREX_7H01G480400, Horvu_MOREX_7H01G550500, Horvu_MOREX_7H01G647900

Redox homeostasis > ascorbate-based redox regulation (57):
- Horvu_MOREX_2H01G035800
- Horvu_MOREX_5H01G081700
- Horvu_MOREX_6H01G474600
- Horvu_MOREX_4H01G314500
- Horvu_MOREX_6H01G195700
- Horvu_MOREX_7H01G355600
- Horvu_MOREX_6H01G570000
- Horvu_MOREX_6H01G418900
- Horvu_MOREX_7H01G451800
- Horvu_MOREX_5H01G493300
- Horvu_MOREX_2H01G057900
- Horvu_MOREX_4H01G196000
- Horvu_MOREX_3H01G028100
- Horvu_MOREX_4H01G010000
- Horvu_MOREX_4H01G212700
- Horvu_MOREX_2H01G769300
- Horvu_MOREX_1H01G051900
- Horvu_MOREX_6H01G601100
- Horvu_MOREX_7H01G380700
- Horvu_MOREX_2H01G011700
- Horvu_MOREX_7H01G348600
- Horvu_MOREX_4H01G191700
- Horvu_MOREX_5H01G206000
- Horvu_MOREX_6H01G092600
- Horvu_MOREX_3H01G527700
- Horvu_MOREX_5H01G464300
- Horvu_MOREX_3H01G250900
- Horvu_MOREX_2H01G558800
- Horvu_MOREX_2H01G454900
- Horvu_MOREX_6H01G419000
- Horvu_MOREX_2H01G623000
- Horvu_MOREX_7H01G311200
- Horvu_MOREX_3H01G267600
- Horvu_MOREX_1H01G291100
- Horvu_MOREX_4H01G426900
- Horvu_MOREX_3H01G551700
- Horvu_MOREX_5H01G232800
- Horvu_MOREX_3H01G669000
- Horvu_MOREX_4H01G003400
- Horvu_MOREX_4H01G374600
- Horvu_MOREX_1H01G388400
- Horvu_MOREX_1H01G133800
- Horvu_MOREX_1H01G573100
- Horvu_MOREX_7H01G432600
- Horvu_MOREX_5H01G186000
- Horvu_MOREX_4H01G542600
- Horvu_MOREX_7H01G408600
- Horvu_MOREX_2H01G085100
- Horvu_MOREX_6H01G359600
- Horvu_MOREX_3H01G682200
- Horvu_MOREX_6H01G522100
- Horvu_MOREX_7H01G219000
- Horvu_MOREX_4H01G050400
- Horvu_MOREX_4H01G110600
- Horvu_MOREX_7H01G284100
- Horvu_MOREX_4H01G332900
- Horvu_MOREX_3H01G625800

Redox homeostasis > tocopherol biosynthesis (14):
Horvu_MOREX_1H01G381600, Horvu_MOREX_2H01G730100, Horvu_MOREX_2H01G757500, Horvu_MOREX_3H01G413300, Horvu_MOREX_3H01G540900, Horvu_MOREX_3H01G697100, Horvu_MOREX_4H01G012000, Horvu_MOREX_5H01G044600, Horvu_MOREX_5H01G262200, Horvu_MOREX_6H01G186700, Horvu_MOREX_6H01G359400, Horvu_MOREX_6H01G413500, Horvu_MOREX_7H01G664000, Horvu_MOREX_7H01G685200
